Pathway: Thiamine metabolism - Sphingorhabdus lacus
KEGG pathway slaa00730
Organism: Sphingorhabdus lacus (Prokaryotes > Bacteria > Alphaproteobacteria > Sphingorhabdus)
Derived from the reference map by orthology, which does not show that the pathway is active here.
Only part of this genome's gene assignments is listed here.
Class: Metabolism > Metabolism of cofactors and vitamins

[Thiamine biosynthesis, prokaryotes, AIR (+ DXP/tyrosine) => TMP/TPP (module M00127, partly present)]
(1) Sulfur-carrier protein => Adenylyl-[sulfur-carrier protein]. Reaction R07459.
(2) Adenylyl-[sulfur-carrier protein] => Thiocarboxy-[sulfur-carrier protein]. Reaction R07461.
(3) New starting compound: L-Tyrosine => Iminoglycine. Reaction R10246.
(4) 1-Deoxy-D-xylulose 5-phosphate + Iminoglycine + Thiocarboxy-[sulfur-carrier protein] => 2-[(2R,5Z)-2-Carboxy-4-methylthiazol-5(2H)-ylidene]ethyl phosphate. 1-Deoxy-D-xylulose 5-phosphate + Iminoglycine + Thiocarboxy-[sulfur-carrier protein] <=> 2-[(2R,5Z)-2-Carboxy-4-methylthiazol-5(2H)-ylidene]ethyl phosphate + Sulfur-carrier protein + 2 H2O (R10247, EC 2.8.1.10). Catalysed by thiazole synthase: thiS (EUU25_15100).
(5) 2-[(2R,5Z)-2-Carboxy-4-methylthiazol-5(2H)-ylidene]ethyl phosphate => 2-(2-Carboxy-4-methylthiazol-5-yl)ethyl phosphate. Reaction R09977.
(6) New starting compound: Aminoimidazole ribotide => 4-Amino-2-methyl-5-(phosphooxymethyl)pyrimidine. Aminoimidazole ribotide + S-Adenosyl-L-methionine <=> 4-Amino-2-methyl-5-(phosphooxymethyl)pyrimidine + 5'-Deoxyadenosine + L-Methionine + Formate + CO (R03472, EC 4.1.99.17). Catalysed by phosphomethylpyrimidine synthase: thiC (EUU25_08085).
(7) 4-Amino-2-methyl-5-(phosphooxymethyl)pyrimidine => 4-Amino-5-hydroxymethyl-2-methylpyrimidine diphosphate. ATP + 4-Amino-2-methyl-5-(phosphooxymethyl)pyrimidine <=> ADP + 4-Amino-5-hydroxymethyl-2-methylpyrimidine diphosphate (R04509, EC 2.7.4.7). Catalysed by hydroxymethylpyrimidine/phosphomethylpyrimidine kinase: thiD (EUU25_04585).
(8) 4-Amino-5-hydroxymethyl-2-methylpyrimidine diphosphate + 2-(2-Carboxy-4-methylthiazol-5-yl)ethyl phosphate => Thiamin monophosphate. 4-Amino-5-hydroxymethyl-2-methylpyrimidine diphosphate + 2-(2-Carboxy-4-methylthiazol-5-yl)ethyl phosphate <=> Thiamin monophosphate + Diphosphate + CO2 (R10712, EC 2.5.1.3). Catalysed by thiamine-phosphate pyrophosphorylase: EUU25_04375, EUU25_12390.
(9) Thiamin monophosphate => Thiamin diphosphate. ATP + Thiamin monophosphate <=> ADP + Thiamin diphosphate (R00617, EC 2.7.4.16). Catalysed by thiamine-monophosphate kinase: thiL (EUU25_03020).

[Thiamine salvage pathway, HMP/HET => TMP (module M00899, partly present)]
(1) 5-(2-Hydroxyethyl)-4-methylthiazole => 4-Methyl-5-(2-phosphooxyethyl)thiazole. Reaction R04448.
(2) New starting compound: 4-Amino-5-hydroxymethyl-2-methylpyrimidine => 4-Amino-2-methyl-5-(phosphooxymethyl)pyrimidine. ATP + 4-Amino-5-hydroxymethyl-2-methylpyrimidine <=> ADP + 4-Amino-2-methyl-5-(phosphooxymethyl)pyrimidine (R03471, EC 2.7.1.49). Catalysed by hydroxymethylpyrimidine/phosphomethylpyrimidine kinase: thiD.
(3) 4-Amino-2-methyl-5-(phosphooxymethyl)pyrimidine => 4-Amino-5-hydroxymethyl-2-methylpyrimidine diphosphate. Reaction R04509 (thiD), as in step 7 of module M00127.
(4) 4-Amino-5-hydroxymethyl-2-methylpyrimidine diphosphate + 4-Methyl-5-(2-phosphooxyethyl)thiazole => Thiamin monophosphate. 4-Amino-5-hydroxymethyl-2-methylpyrimidine diphosphate + 4-Methyl-5-(2-phosphooxyethyl)thiazole <=> Diphosphate + Thiamin monophosphate (R03223, EC 2.5.1.3). Catalysed by thiamine-phosphate pyrophosphorylase: EUU25_04375, EUU25_12390.

[Further reactions]
- Thiamin monophosphate => Thiamine. Thiamin monophosphate + H2O <=> Thiamine + Orthophosphate (R02135, EC 3.1.3.1). Catalysed by alkaline phosphatase: EUU25_00255.
- Thiamin diphosphate => Thiamin triphosphate. Thiamin diphosphate + ADP <=> Thiamin triphosphate + AMP (R11319, EC 2.7.4.3). Catalysed by adenylate kinase: EUU25_14560.
- D-Glyceraldehyde 3-phosphate + Pyruvate => 1-Deoxy-D-xylulose 5-phosphate. Pyruvate + D-Glyceraldehyde 3-phosphate <=> 1-Deoxy-D-xylulose 5-phosphate + CO2 (R05636, EC 2.2.1.7). Catalysed by 1-deoxy-D-xylulose-5-phosphate synthase: EUU25_11710.
- [Enzyme]-cysteine + L-Cysteine => [Enzyme]-S-sulfanylcysteine. [Enzyme]-cysteine + L-Cysteine <=> [Enzyme]-S-sulfanylcysteine + L-Alanine (R07460, EC 2.8.1.7). Catalysed by cysteine desulfurase: EUU25_05880, EUU25_05885.
